AMP biosynthesis via salvage pathway in Schleiferilactobacillus perolens DSM 12744

Class: Purine metabolism. Proteins placed by automatic annotation (unreviewed entries).

Sub-pathway: AMP from ADP
Step 1 of 1: adenylate kinase (EC 2.7.4.3). Genes: adk (FD09_GL002109, A0A0R1N6P4)
  AMP + ATP = 2 ADP [RHEA:12973]

Sub-pathway: AMP from adenine
Step 1 of 1: adenine phosphoribosyltransferase (EC 2.4.2.7). Genes: apt (FD09_GL002564, A0A0R1MY22)
  AMP + diphosphate = 5-phospho-alpha-D-ribose 1-diphosphate + adenine [RHEA:16609]
